A KEGG organism pathway
Organism: Xanthomonas fragariae (Prokaryotes > Bacteria > other Gammaproteobacteria > Xanthomonas)
Derived from the reference map by orthology, which does not show that the pathway is active here.

## Reaction sequence 1 (genes listed for only part of it)
(1) Pyruvate => (R)-2-Methylmalate. Reaction R07399. No gene is listed for this step.
(2) (R)-2-Methylmalate <=> 2-Methylmaleate. (R)-2-Methylmalate <=> 2-Methylmaleate + H2O (R03896, EC 4.2.1.35). Catalysed by 3-isopropylmalate/(R)-2-methylmalate dehydratase large subunit: BER92_03295; 3-isopropylmalate/(R)-2-methylmalate dehydratase small subunit: BER92_03300.
(3) 2-Methylmaleate <=> D-erythro-3-Methylmalate. 2-Methylmaleate + H2O <=> D-erythro-3-Methylmalate (R03898, EC 4.2.1.35). Catalysed by 3-isopropylmalate/(R)-2-methylmalate dehydratase large subunit: BER92_03295; 3-isopropylmalate/(R)-2-methylmalate dehydratase small subunit: BER92_03300.
(4) D-erythro-3-Methylmalate <=> 2-Oxobutanoate. 2-Oxobutanoate + CO2 + NADH + H+ <=> D-erythro-3-Methylmalate + NAD+ (R00994, EC 1.1.1.85). Catalysed by 3-isopropylmalate dehydrogenase: BER92_03305.

## Further reactions
Pyruvate => (S)-2-Acetolactate. (S)-2-Acetolactate + CO2 <=> 2 Pyruvate (R00226, EC 2.2.1.6). Catalysed by acetolactate synthase I/II/III large subunit: BER92_03335; acetolactate synthase II small subunit: BER92_03330.
Itaconate <=> Itaconyl-CoA. ATP + Itaconate + CoA <=> ADP + Orthophosphate + Itaconyl-CoA (R02404, EC 6.2.1.5). Catalysed by succinyl-CoA synthetase alpha subunit: BER92_03940; succinyl-CoA synthetase beta subunit: BER92_03935.

This pathway is C5-Branched dibasic acid metabolism - Xanthomonas fragariae.
KEGG pathway xfr00660
Class: Metabolism > Carbohydrate metabolism
